KDO(2)-lipid A biosynthesis in Novosphingobium taihuense

Class: Glycolipid biosynthesis. Proteins placed by automatic annotation (unreviewed entries).

Other members. Genes: acpP (GGR37_000514, A0A7W7A8C2)
